Pathway: Lysine biosynthesis - Nocardioides piscis
KEGG pathway npi00300
Organism: Nocardioides piscis (Prokaryotes > Bacteria > Actinomycetota > Nocardioides)
The steps and any description are KEGG's general ones. This genome's genes are matched to them by orthology.
Class: Metabolism > Amino acid metabolism

## Lysine biosynthesis, succinyl-DAP pathway, aspartate => lysine (module M00016, partly present)
1. L-Aspartate => 4-Phospho-L-aspartate. ATP + L-Aspartate <=> ADP + 4-Phospho-L-aspartate (R00480, EC 2.7.2.4). Catalysed by aspartate kinase: G7071_03730.
2. 4-Phospho-L-aspartate => L-Aspartate 4-semialdehyde. Reaction R02291. No gene is listed for this step.
3. L-Aspartate 4-semialdehyde => (2S,4S)-4-Hydroxy-2,3,4,5-tetrahydrodipicolinate. L-Aspartate 4-semialdehyde + Pyruvate <=> (2S,4S)-4-Hydroxy-2,3,4,5-tetrahydrodipicolinate + H2O (R10147, EC 4.3.3.7). Catalysed by 4-hydroxy-tetrahydrodipicolinate synthase: dapA (G7071_13150).
4. (2S,4S)-4-Hydroxy-2,3,4,5-tetrahydrodipicolinate => 2,3,4,5-Tetrahydrodipicolinate. Reaction R04198 or R04199. No gene is listed for this step.
5. 2,3,4,5-Tetrahydrodipicolinate => N-Succinyl-2-L-amino-6-oxoheptanedioate. Succinyl-CoA + 2,3,4,5-Tetrahydrodipicolinate + H2O <=> CoA + N-Succinyl-2-L-amino-6-oxoheptanedioate (R04365, EC 2.3.1.117). Catalysed by 2,3,4,5-tetrahydropyridine-2,6-dicarboxylate N-succinyltransferase: dapD (G7071_00585).
6. N-Succinyl-2-L-amino-6-oxoheptanedioate <=> N-Succinyl-LL-2,6-diaminoheptanedioate. N-Succinyl-LL-2,6-diaminoheptanedioate + 2-Oxoglutarate <=> N-Succinyl-2-L-amino-6-oxoheptanedioate + L-Glutamate (R04475, EC 2.6.1.17). Catalysed by acetylornithine/N-succinyldiaminopimelate aminotransferase: G7071_14285; N-succinyldiaminopimelate aminotransferase: G7071_06620.
7. N-Succinyl-LL-2,6-diaminoheptanedioate => LL-2,6-Diaminoheptanedioate. N-Succinyl-LL-2,6-diaminoheptanedioate + H2O <=> Succinate + LL-2,6-Diaminoheptanedioate (R02734, EC 3.5.1.18). Catalysed by succinyl-diaminopimelate desuccinylase: G7071_00545.
8. LL-2,6-Diaminoheptanedioate <=> meso-2,6-Diaminoheptanedioate (R02735, EC 5.1.1.7). Catalysed by diaminopimelate epimerase: G7071_01870.
9. meso-2,6-Diaminoheptanedioate => L-Lysine. meso-2,6-Diaminoheptanedioate <=> L-Lysine + CO2 (R00451, EC 4.1.1.20). Catalysed by diaminopimelate decarboxylase: lysA (G7071_11060).

## Further reactions
  N6-(L-1,3-Dicarboxypropyl)-L-lysine <=> L-Lysine. N6-(L-1,3-Dicarboxypropyl)-L-lysine + NAD+ + H2O <=> L-Lysine + 2-Oxoglutarate + NADH + H+ (R00715, EC 1.5.1.7). Catalysed by saccharopine dehydrogenase (NAD+, L-lysine forming): G7071_01015.
  meso-2,6-Diaminoheptanedioate => UDP-N-acetylmuramoyl-L-alanyl-gamma-D-glutamyl-meso-2,6-diaminopimelate. ATP + UDP-N-acetylmuramoyl-L-alanyl-D-glutamate + meso-2,6-Diaminoheptanedioate <=> ADP + Orthophosphate + UDP-N-acetylmuramoyl-L-alanyl-gamma-D-glutamyl-meso-2,6-diaminopimelate (R02788, EC 6.3.2.13). Catalysed by UDP-N-acetylmuramoyl-L-alanyl-D-glutamate--2,6-diaminopimelate ligase: G7071_16735.
  UDP-N-acetylmuramoyl-L-alanyl-gamma-D-glutamyl-meso-2,6-diaminopimelate => UDP-N-acetylmuramoyl-L-alanyl-D-glutamyl-6-carboxy-L-lysyl-D-alanyl-D-alanine. ATP + UDP-N-acetylmuramoyl-L-alanyl-gamma-D-glutamyl-meso-2,6-diaminopimelate + D-Alanyl-D-alanine <=> ADP + Orthophosphate + UDP-N-acetylmuramoyl-L-alanyl-D-glutamyl-6-carboxy-L-lysyl-D-alanyl-D-alanine (R04617, EC 6.3.2.10). Catalysed by UDP-N-acetylmuramoyl-tripeptide--D-alanyl-D-alanine ligase: G7071_16730.
  L-Homoserine <=> L-Aspartate 4-semialdehyde. L-Homoserine + NAD+ <=> L-Aspartate 4-semialdehyde + NADH + H+ (R01773, EC 1.1.1.3). Catalysed by homoserine dehydrogenase: G7071_11065.
  L-Homoserine <=> L-Aspartate 4-semialdehyde. L-Homoserine + NADP+ <=> L-Aspartate 4-semialdehyde + NADPH + H+ (R01775, EC 1.1.1.3). Catalysed by homoserine dehydrogenase: G7071_11065.
